Alpha-ribazole biosynthesis in Pandoraea horticolens

Class: Nucleoside biosynthesis. Proteins placed by automatic annotation (unreviewed entries).

Sub-pathway: alpha-ribazole from 5,6-dimethylbenzimidazole
Step 1 of 2: nicotinate-nucleotide--dimethylbenzimidazole phosphoribosyltransferase (EC 2.4.2.21). Genes: cobT (PHO31112_05303, A0A5E4ZDH5)
  5,6-dimethylbenzimidazole + nicotinate beta-D-ribonucleotide = alpha-ribazole 5'-phosphate + nicotinate + H(+) [RHEA:11196]
